A KEGG organism pathway
Organism: Polaribacter cellanae (Prokaryotes > Bacteria > Bacteroidota > Polaribacter)
Projected from a reference pathway through KEGG orthologs, so not all of it need apply to this organism.
Only part of this genome's gene assignments is listed here.

Reactions
* di-trans,poly-cis-Undecaprenyl diphosphate => di-trans,poly-cis-Undecaprenyl phosphate. di-trans,poly-cis-Undecaprenyl diphosphate + H2O <=> di-trans,poly-cis-Undecaprenyl phosphate + Orthophosphate (R05627, EC 3.6.1.27). Catalysed by undecaprenyl-diphosphatase: J3359_07485; undecaprenyl-diphosphatase: J3359_05195.

Name of this pathway: Teichoic acid biosynthesis - Polaribacter cellanae
KEGG pathway pcea00552
Class: Metabolism > Glycan biosynthesis and metabolism
